Organism: Parapedobacter composti. Proteins placed by automatic annotation (unreviewed entries).

Sub-pathway: menaquinol from 1,4-dihydroxy-2-naphthoate
Step 2 of 2: demethylmenaquinone methyltransferase (EC 2.1.1.163). Genes: menG (SAMN05421747_11429, A0A1I1KAD3)
  a 2-demethylmenaquinol + S-adenosyl-L-methionine = a menaquinol + S-adenosyl-L-homocysteine + H(+) [RHEA:42640]

Not placed at a step:
Member: aminodeoxyfutalosine synthase (EC 2.5.1.120). Genes: mqnE (SAMN05421747_11645, A0A1I1KKJ2)
  3-[(1-carboxyvinyl)-oxy]benzoate + S-adenosyl-L-methionine + H2O = 6-amino-6-deoxyfutalosine + hydrogencarbonate + L-methionine + H(+) [RHEA:33075]
Member: 5,8-dihydroxy-2-naphthoate synthase (EC 4.1.99.29). Genes: mqnD (SAMN05421747_109101, A0A1I1IJ26)
  cyclic dehypoxanthinylfutalosinate = 1,4-dihydroxy-6-naphthoate + dihydroxyacetone [RHEA:33087]
Member: chorismate dehydratase (EC 4.2.1.151). Genes: mqnA (SAMN05421747_11647, A0A1I1KK25)
  chorismate = 3-[(1-carboxyvinyl)-oxy]benzoate + H2O [RHEA:40051]

Pathway: menaquinone biosynthesis (quinol/quinone metabolism) in Parapedobacter composti.
